Protein ubiquitination in Plectosphaerella cucumerina

Class: Protein modification. Proteins placed by automatic annotation (unreviewed entries).

Other members. Genes: B0T11DRAFT_289380 (A0A8K0T625), B0T11DRAFT_290181 (A0A8K0T6G5), B0T11DRAFT_121007 (A0A8K0T8I2), B0T11DRAFT_288154 (A0A8K0T932), B0T11DRAFT_96618 (A0A8K0TFU2), B0T11DRAFT_105767 (A0A8K0THC5), B0T11DRAFT_109068 (A0A8K0THU5), B0T11DRAFT_234402 (A0A8K0TRK8), B0T11DRAFT_21051 (A0A8K0TS96), B0T11DRAFT_11554 (A0A8K0TV81), B0T11DRAFT_143072 (A0A8K0WYF8), B0T11DRAFT_122167 (A0A8K0WZZ9), B0T11DRAFT_281584 (A0A8K0X3M6), B0T11DRAFT_75359 (A0A8K0X494), B0T11DRAFT_348394 (A0A8K0X641), B0T11DRAFT_292832 (A0A8K0X900), B0T11DRAFT_15940 (A0A8K0X9V0), B0T11DRAFT_22731 (A0A8K0XAK1)
